Organism: Trochodendron aralioides
Source: MapMan bin assignment (PLAZA 5.0)

DSP complex (6):
TAR629G1852, TAR629G1401, TAR622G1187, TAR633G1807, TAR623G1020, TAR628G0894

MapMan bin: RNA processing > RNA 3'-end processing > snRNA maturation
Identifier: 16.3.2
Parent bin: RNA processing > RNA 3'-end processing
Child terms with annotated genes: RNA processing > RNA 3'-end processing > snRNA maturation > DSP snRNA processing complex (6)
